Pathway: Naphthalene degradation - Methylocystis iwaonis
KEGG pathway miwa00626
Organism: Methylocystis iwaonis (Prokaryotes > Bacteria > Alphaproteobacteria > Methylocystis)
Derived from the reference map by orthology, which does not show that the pathway is active here.
Class: Metabolism > Xenobiotics biodegradation and metabolism

[Reactions]
- 1-Hydroxymethylnaphthalene => 1-Naphthaldehyde. 1-Hydroxymethylnaphthalene + NAD+ <=> 1-Naphthaldehyde + NADH + H+ (R06917, EC 1.1.1.1). Catalysed by alcohol dehydrogenase, propanol-preferring: SS37A_34210.
- (2-Naphthyl)methanol => 2-Naphthaldehyde. (2-Naphthyl)methanol + NAD+ <=> 2-Naphthaldehyde + NADH + H+ (R06927, EC 1.1.1.1). Catalysed by alcohol dehydrogenase, propanol-preferring: SS37A_34210.
